Organism: Sorghum bicolor
Source: MapMan bin assignment (PLAZA 5.0)

Genes assigned to this bin (8):
- LOC8073885 (oligopeptide transporter 4)
- LOC8069032 (oligopeptide transporter 7)
- LOC8056251 (oligopeptide transporter 1)
- LOC8069039 (oligopeptide transporter 7)
- LOC8067027 (oligopeptide transporter 1)
- LOC8071099 (oligopeptide transporter 4)
- LOC8086239 (oligopeptide transporter 3)
- LOC8073884 (oligopeptide transporter 4)

MapMan bin: Solute transport > carrier-mediated transport > OPT family > oligopeptide transporter (OPT)
Identifier: 24.2.10.2
Parent bin: Solute transport > carrier-mediated transport > OPT family
